# Carbon fixation pathways in prokaryotes - Actinoplanes oblitus
KEGG pathway aou00720
Organism: Actinoplanes oblitus (Prokaryotes > Bacteria > Actinomycetota > Actinoplanes)
Derived from the reference map by orthology, which does not show that the pathway is active here.
Only part of this genome's gene assignments is listed here.
Class: Metabolism > Energy metabolism

## Phosphate acetyltransferase-acetate kinase pathway, acetyl-CoA => acetate (module M00579, complete in this genome)
(1) Acetyl-CoA <=> Acetyl phosphate. Acetyl-CoA + Orthophosphate <=> CoA + Acetyl phosphate (R00230, EC 2.3.1.8). Catalysed by phosphate acetyltransferase: pta (ACTOB_007818).
(2) Acetyl phosphate <=> Acetate. ATP + Acetate <=> ADP + Acetyl phosphate (R00315, EC 2.7.2.1). Catalysed by acetate kinase: ACTOB_007817.

## Reductive citrate cycle (Arnon-Buchanan cycle) (module M00173, partly present)
(1) Acetyl-CoA => Pyruvate. 2 Reduced ferredoxin + Acetyl-CoA + CO2 + 2 H+ <=> 2 Oxidized ferredoxin + Pyruvate + CoA (R01196, EC 1.2.7.1, 1.2.7.11). Catalysed by 2-oxoglutarate/2-oxoacid ferredoxin oxidoreductase subunit alpha: ACTOB_008189; 2-oxoglutarate/2-oxoacid ferredoxin oxidoreductase subunit beta: ACTOB_008190; pyruvate-ferredoxin/flavodoxin oxidoreductase: nifJ (ACTOB_004812). Alternatively: Pyruvate + CoA + Oxidized flavodoxin <=> Acetyl-CoA + CO2 + Reduced flavodoxin (R10866, EC 1.2.8.1). Catalysed by pyruvate-ferredoxin/flavodoxin oxidoreductase: nifJ.
(2) Pyruvate => Phosphoenolpyruvate. ATP + Pyruvate + Orthophosphate <=> AMP + Phosphoenolpyruvate + Diphosphate (R00206, EC 2.7.9.1). Catalysed by pyruvate, orthophosphate dikinase: ppdK (ACTOB_002599), ppdK (ACTOB_004900).
(3) Phosphoenolpyruvate => Oxaloacetate. Orthophosphate + Oxaloacetate <=> H2O + Phosphoenolpyruvate + CO2 (R00345, EC 4.1.1.31). Catalysed by phosphoenolpyruvate carboxylase: ppc (ACTOB_000760).
(4) Oxaloacetate => (S)-Malate. (S)-Malate + NAD+ <=> Oxaloacetate + NADH + H+ (R00342, EC 1.1.1.37). Catalysed by malate dehydrogenase: ACTOB_002384.
(5) (S)-Malate <=> Fumarate. (S)-Malate <=> Fumarate + H2O (R01082, EC 4.2.1.2). Catalysed by fumarate hydratase, class I: ACTOB_008358; fumarate hydratase, class II: ACTOB_008355.
(6) Fumarate <=> Succinate. Quinone + Succinate <=> Hydroquinone + Fumarate (R02164, EC 1.3.5.1). Catalysed by succinate dehydrogenase flavoprotein subunit: ACTOB_001680, ACTOB_007988; succinate dehydrogenase iron-sulfur subunit: ACTOB_001679, ACTOB_007989; succinate dehydrogenase cytochrome b subunit: ACTOB_001681.
(7) Succinate => Succinyl-CoA. ATP + Succinate + CoA <=> ADP + Orthophosphate + Succinyl-CoA (R00405, EC 6.2.1.5). Catalysed by succinyl-CoA synthetase alpha subunit: sucD (ACTOB_000733); succinyl-CoA synthetase beta subunit: sucC (ACTOB_000732).
(8) Succinyl-CoA => 2-Oxoglutarate. 2 Reduced ferredoxin + Succinyl-CoA + CO2 + 2 H+ <=> 2 Oxidized ferredoxin + 2-Oxoglutarate + CoA (R01197, EC 1.2.7.11, 1.2.7.3). Catalysed by 2-oxoglutarate/2-oxoacid ferredoxin oxidoreductase subunit alpha: ACTOB_008189; 2-oxoglutarate/2-oxoacid ferredoxin oxidoreductase subunit beta: ACTOB_008190.
(9) 2-Oxoglutarate => Isocitrate. Isocitrate + NADP+ <=> 2-Oxoglutarate + CO2 + NADPH + H+ (R00267, EC 1.1.1.42). Catalysed by isocitrate dehydrogenase: ACTOB_000738.
(10) Isocitrate => cis-Aconitate. Isocitrate <=> cis-Aconitate + H2O (R01900, EC 4.2.1.3). Catalysed by aconitate hydratase: acnA (ACTOB_001858).
(11) cis-Aconitate => Citrate. Citrate <=> cis-Aconitate + H2O (R01325, EC 4.2.1.3). Catalysed by aconitate hydratase: acnA.
(12) Citrate => (3S)-Citryl-CoA. Reaction R01322.
(13) (3S)-Citryl-CoA => Oxaloacetate + Acetyl-CoA. Reaction R00354.

## Further reactions
* Acetyl-CoA => Malonyl-CoA. ATP + Acetyl-CoA + HCO3- <=> ADP + Orthophosphate + Malonyl-CoA (R00742, EC 6.4.1.2). Catalysed by acetyl-CoA carboxylase, biotin carboxylase subunit: ACTOB_000026; acetyl-CoA carboxylase biotin carboxyl carrier protein: ACTOB_007834.
* (S)-Methylmalonyl-CoA => (R)-Methylmalonyl-CoA. (R)-Methylmalonyl-CoA <=> (S)-Methylmalonyl-CoA (R02765, EC 5.1.99.1). Catalysed by methylmalonyl-CoA/ethylmalonyl-CoA epimerase: mce (ACTOB_007705).
* (R)-Methylmalonyl-CoA <=> Succinyl-CoA (R00833, EC 5.4.99.2). Catalysed by methylmalonyl-CoA mutase, N-terminal domain: ACTOB_008073.
* Acetoacetyl-CoA => Acetyl-CoA. 2 Acetyl-CoA <=> CoA + Acetoacetyl-CoA (R00238, EC 2.3.1.9). Catalysed by acetyl-CoA C-acetyltransferase: ACTOB_000784, ACTOB_002506, ACTOB_003569, ACTOB_004145, ACTOB_006069, ACTOB_006350, ACTOB_007704.
* 10-Formyltetrahydrofolate => 5,10-Methenyltetrahydrofolate. 5,10-Methenyltetrahydrofolate + H2O <=> 10-Formyltetrahydrofolate + H+ (R01655, EC 3.5.4.9). Catalysed by methylenetetrahydrofolate dehydrogenase (NADP+) / methenyltetrahydrofolate cyclohydrolase: ACTOB_007387.
* 5,10-Methenyltetrahydrofolate => 5,10-Methylenetetrahydrofolate. 5,10-Methylenetetrahydrofolate + NADP+ <=> 5,10-Methenyltetrahydrofolate + NADPH (R01220, EC 1.5.1.5). Catalysed by methylenetetrahydrofolate dehydrogenase (NADP+) / methenyltetrahydrofolate cyclohydrolase: ACTOB_007387.
* 5,10-Methylenetetrahydrofolate => 5-Methyltetrahydrofolate. 5-Methyltetrahydrofolate + NAD+ <=> 5,10-Methylenetetrahydrofolate + NADH + H+ (R07168, EC 1.5.1.54). Catalysed by methylenetetrahydrofolate reductase (NADH): metF (ACTOB_001668).
* Acetate => Acetyl-CoA. ATP + Acetate + CoA <=> AMP + Diphosphate + Acetyl-CoA (R00235, EC 6.2.1.1). Catalysed by acetyl-CoA synthetase: acs (ACTOB_000267), ACTOB_007318.

## Modules complete in this genome
* Phosphate acetyltransferase-acetate kinase pathway, acetyl-CoA => acetate (M00579)
